Organism: Setaria italica
Source: MapMan bin assignment (PLAZA 5.0)

Genes assigned to this bin (3):
- Seita.2G270900
- Seita.6G229800
- Seita.9G008400

MapMan bin: Protein translocation > chloroplast > outer envelope insertion system > chaperone (AKR2)
Identifier: 23.1.1.1
Parent bin: Protein translocation > chloroplast > outer envelope insertion system
